Peptidoglycan biosynthesis in Labedella phragmitis

Class: Cell wall biogenesis. Proteins placed by automatic annotation (unreviewed entries).

Member: D-alanine--D-alanine ligase (EC 6.3.2.4). Genes: ddl (ELQ90_15475, A0A3S3YVT6), ddl (ELQ90_01095, A0A3S3ZCM5), ddl (ELQ90_07900, A0A444PVS8)
  2 D-alanine + ATP = D-alanyl-D-alanine + ADP + phosphate + H(+) [RHEA:11224]
Member: UDP-N-acetylmuramate dehydrogenase (EC 1.3.1.98). Genes: murB (ELQ90_08940, A0A3S3Z3H4)
  UDP-N-acetyl-alpha-D-muramate + NADP(+) = UDP-N-acetyl-3-O-(1-carboxyvinyl)-alpha-D-glucosamine + NADPH + H(+) [RHEA:12248]
Member: glutamate racemase (EC 5.1.1.3). Genes: murI (ELQ90_13290, A0A3S5CDV5)
  L-glutamate = D-glutamate [RHEA:12813]
Member: UDP-N-acetylmuramoyl-L-alanine--D-glutamate ligase (EC 6.3.2.9). Genes: murD (ELQ90_05760, A0A444PUR1)
  UDP-N-acetyl-alpha-D-muramoyl-L-alanine + D-glutamate + ATP = UDP-N-acetyl-alpha-D-muramoyl-L-alanyl-D-glutamate + ADP + phosphate + H(+) [RHEA:16429]
Member: UDP-N-acetylmuramate--L-alanine ligase (EC 6.3.2.8). Genes: murC (ELQ90_05775, A0A3S3Z994)
  UDP-N-acetyl-alpha-D-muramate + L-alanine + ATP = UDP-N-acetyl-alpha-D-muramoyl-L-alanine + ADP + phosphate + H(+) [RHEA:23372]
Member: UDP-N-acetylmuramoyl-tripeptide--D-alanyl-D-alanine ligase (EC 6.3.2.10). Genes: murF (ELQ90_05750, A0A3S4A523)
  D-alanyl-D-alanine + UDP-N-acetyl-alpha-D-muramoyl-L-alanyl-gamma-D-glutamyl-meso-2,6-diaminopimelate + ATP = UDP-N-acetyl-alpha-D-muramoyl-L-alanyl-gamma-D-glutamyl-meso-2,6-diaminopimeloyl-D-alanyl-D-alanine + ADP + phosphate + H(+) [RHEA:28374]
Member: phospho-N-acetylmuramoyl-pentapeptide-transferase (EC 2.7.8.13). Genes: mraY (ELQ90_05755, A0A3S4DMA7)
  UDP-N-acetyl-alpha-D-muramoyl-L-alanyl-gamma-D-glutamyl-meso-2,6-diaminopimeloyl-D-alanyl-D-alanine + di-trans,octa-cis-undecaprenyl phosphate = di-trans,octa-cis-undecaprenyl diphospho-N-acetyl-alpha-D-muramoyl-L-alanyl-D-glutamyl-meso-2,6-diaminopimeloyl-D-alanyl-D-alanine + UMP [RHEA:28386]
Member: undecaprenyldiphospho-muramoylpentapeptide beta-N-acetylglucosaminyltransferase (EC 2.4.1.227). Genes: murG (ELQ90_05770, A0A3S3ZB21)
  di-trans,octa-cis-undecaprenyl diphospho-N-acetyl-alpha-D-muramoyl-L-alanyl-D-glutamyl-meso-2,6-diaminopimeloyl-D-alanyl-D-alanine + UDP-N-acetyl-alpha-D-glucosamine = di-trans,octa-cis-undecaprenyl diphospho-[N-acetyl-alpha-D-glucosaminyl-(1->4)]-N-acetyl-alpha-D-muramoyl-L-alanyl-D-glutamyl-meso-2,6-diaminopimeloyl-D-alanyl-D-alanine + UDP + H(+) [RHEA:31227]
Member: lipid II isoglutaminyl synthase (glutamine-hydrolyzing) (EC 6.3.5.13); glutaminase (EC 3.5.1.2). Genes: gatD (ELQ90_06045, A0A3S3Z4S1)
  beta-D-GlcNAc-(1->4)-Mur2Ac(oyl-L-Ala-gamma-D-Glu-L-Lys-D-Ala-D-Ala)-di-trans,octa-cis-undecaprenyl diphosphate + L-glutamine + ATP + H2O = beta-D-GlcNAc-(1->4)-Mur2Ac(oyl-L-Ala-D-isoglutaminyl-L-Lys-D-Ala-D-Ala)-di-trans,octa-cis-undecaprenyl diphosphate + L-glutamate + ADP + phosphate + H(+) [RHEA:57928]
  L-glutamine + H2O = L-glutamate + NH4(+) [RHEA:15889]
Member: lipid II isoglutaminyl synthase (glutamine-hydrolyzing) (EC 6.3.5.13). Genes: murT (ELQ90_06040, A0A444PUV8)
  beta-D-GlcNAc-(1->4)-Mur2Ac(oyl-L-Ala-gamma-D-Glu-L-Lys-D-Ala-D-Ala)-di-trans,octa-cis-undecaprenyl diphosphate + L-glutamine + ATP + H2O = beta-D-GlcNAc-(1->4)-Mur2Ac(oyl-L-Ala-D-isoglutaminyl-L-Lys-D-Ala-D-Ala)-di-trans,octa-cis-undecaprenyl diphosphate + L-glutamate + ADP + phosphate + H(+) [RHEA:57928]
  beta-D-GlcNAc-(1->4)-Mur2Ac(oyl-L-Ala-gamma-D-Glu-L-Lys-D-Ala-D-Ala)-di-trans,octa-cis-undecaprenyl diphosphate + ATP = beta-D-GlcNAc-(1->4)-Mur2Ac(oyl-L-Ala-gamma-D-O-P-Glu-L-Lys-D-Ala-D-Ala)-di-trans,octa-cis-undecaprenyl diphosphate + ADP [RHEA:59488]
  beta-D-GlcNAc-(1->4)-Mur2Ac(oyl-L-Ala-gamma-D-O-P-Glu-L-Lys-D-Ala-D-Ala)-di-trans,octa-cis-undecaprenyl diphosphate + NH4(+) = beta-D-GlcNAc-(1->4)-Mur2Ac(oyl-L-Ala-D-isoglutaminyl-L-Lys-D-Ala-D-Ala)-di-trans,octa-cis-undecaprenyl diphosphate + phosphate + H(+) [RHEA:57932]
Other members. Genes: ELQ90_08995 (A0A3S4DGJ4), ELQ90_14050 (A0A444PQJ6), ELQ90_09400 (A0A444PT34)
